Listeria ivanovii Li 1979
=========================

Carbohydrate-active enzymes of this genome, by CAZy family (locus or protein name [GenBank protein]).
Taxonomy ID: 1638
Lineage: cellular organisms; Bacteria; Bacillati; Bacillota; Bacilli; Caryophanales; Listeriaceae; Listeria
Glycoside Hydrolases (GH) in 49 proteins; GlycosylTransferases (GT) in 22 proteins; Carbohydrate Esterases (CE) in 3 proteins; Carbohydrate-Binding Modules (CBM) in 9 proteins

GH1 (10): WJ040_00470 [WYB88924.1]; WJ040_14125 [WYB88770.1]; WJ040_01440 [WYB89089.1]; WJ040_01290 [WYB89060.1]; WJ040_00085 [WYB88851.1]; WJ040_14155 (fragment) [WYB90243.1]; WJ040_01325 [WYB89067.1]; WJ040_02555 [WYB89302.1]; WJ040_04400 [WYB89646.1]; WJ040_13800 [WYB88706.1]
GH3 (2): WJ040_08860 (BglX) [WYB87801.1]; WJ040_08050 [WYB87669.1]
GH4 (4): WJ040_02275 [WYB89247.1]; WJ040_02345 [WYB89261.1]; WJ040_00385 [WYB88908.1]; WJ040_05415 [WYB89836.1]
GH13 (6): WJ040_01265 (GtfA) [WYB89056.1]; WJ040_14425 [WYB88826.1]; WJ040_00775 [WYB88977.1]; WJ040_01260 [WYB89055.1]; WJ040_04090 [WYB89592.1]; WJ040_06200 (TreC) [WYB89979.1]
GH18 (1): WJ040_09650 (ChiA) [WYB87949.1]
GH18+CBM5 (1): WJ040_00495 (ChiB) [WYB88929.1]
GH23 (1): WJ040_03345 [WYB89449.1]
GH31 (3): WJ040_00765 [WYB88975.1]; WJ040_13810 [WYB88708.1]; WJ040_00770 [WYB88976.1]
GH31+CBM35 (1): WJ040_12270 [WYB88418.1]
GH38 (2): WJ040_10330 [WYB88076.1]; WJ040_10335 [WYB88077.1]
GH65 (2): WJ040_10935 [WYB88189.1]; WJ040_14390 [WYB88819.1]
GH73 (5): WJ040_11345 [WYB88264.1]; WJ040_13080 [WYB88566.1]; WJ040_05220 [WYB89801.1]; WJ040_05880 [WYB90203.1]; WJ040_05885 [WYB90204.1]
GH73+CBM50+CBM50+CBM50 (1): WJ040_13620 [WYB88671.1]
GH94 (1): WJ040_08855 [WYB87800.1]
GH125 (2): WJ040_10325 [WYB88075.1]; WJ040_02245 [WYB89241.1]
GH126 (1): WJ040_09820 [WYB87978.1]
GH130 (1): WJ040_04100 [WYB89594.1]
GH140 (1): WJ040_05015 [WYB89762.1]
GH170 (2): WJ040_08375 [WYB87731.1]; WJ040_08805 [WYB87791.1]
GHnc (1): WJ040_10135 [WYB88040.1]
GT2 (7): WJ040_04480 [WYB89661.1]; WJ040_03200 [WYB89420.1]; WJ040_01715 [WYB89142.1]; WJ040_05230 [WYB89803.1]; WJ040_05240 [WYB89805.1]; WJ040_02310 [WYB89254.1]; WJ040_05255 [WYB89808.1]
GT4 (4): WJ040_13730 [WYB88693.1]; WJ040_13725 [WYB88692.1]; WJ040_12865 [WYB88530.1]; WJ040_12870 [WYB88531.1]
GT26 (1): WJ040_12680 [WYB88494.1]
GT28 (1): WJ040_10425 (MurG) [WYB88095.1]
GT51 (2): WJ040_11475 [WYB88288.1]; WJ040_09700 [WYB87958.1]
GT108 (1): WJ040_04095 [WYB89593.1]
GT119 (5): WJ040_05190 (FtsW) [WYB89795.1]; WJ040_13600 [WYB88667.1]; WJ040_12175 (RodA) [WYB88403.1]; WJ040_12180 (RodA) [WYB88404.1]; WJ040_13605 [WYB88668.1]
GT133 (1): WJ040_13735 (fragment) [WYB88694.1]
CE4 (2): WJ040_01825 [WYB89162.1]; WJ040_01695 [WYB89138.1]
CE9 (1): WJ040_04620 (NagA) [WYB89687.1]
CBM32+CBM32 (1): WJ040_00390 [WYB88909.1]
CBM34+GH13 (1): WJ040_10960 [WYB88194.1]
CBM50 (2): WJ040_09960 [WYB88006.1]; WJ040_04195 [WYB89610.1]
CBM50+CBM50 (1): WJ040_12685 [WYB88495.1]
CBM50+CBM50+CBM50 (1): WJ040_02605 [WYB89312.1]